A KEGG organism pathway
Organism: Acidithiobacillus ferrianus (Prokaryotes > Bacteria > other Pseudomonadota > Acidithiobacillus)
Derived from the reference map by orthology, which does not show that the pathway is active here.
Only part of this genome's gene assignments is listed here.

Reactions
* beta-Alanine => Pantothenate. ATP + (R)-Pantoate + beta-Alanine <=> AMP + Diphosphate + Pantothenate (R02473, EC 6.3.2.1). Catalysed by pantoate--beta-alanine ligase: panC (GL267_005555).
* L-Aspartate => beta-Alanine. L-Aspartate <=> beta-Alanine + CO2 (R00489, EC 4.1.1.11). Catalysed by aspartate 1-decarboxylase: GL267_000525.
* 5,6-Dihydrouracil <=> Uracil. 5,6-Dihydrouracil + NAD+ <=> Uracil + NADH + H+ (R00977, EC 1.3.1.1). Catalysed by dihydropyrimidine dehydrogenase (NAD+) subunit PreA: preA (GL267_003645).
* 5,6-Dihydrouracil <=> 3-Ureidopropionate. 5,6-Dihydrouracil + H2O <=> 3-Ureidopropionate (R02269, EC 3.5.2.2). Catalysed by dihydropyrimidinase: hydA (GL267_003650).

Name of this pathway: beta-Alanine metabolism - Acidithiobacillus ferrianus
KEGG pathway afh00410
Class: Metabolism > Metabolism of other amino acids

Modules complete in this genome
* Pyrimidine degradation, uracil => beta-alanine, thymine => 3-aminoisobutanoate (M00046)
